D-ribose degradation in Phaeovulum vinaykumarii

Class: Carbohydrate metabolism. Proteins placed by automatic annotation (unreviewed entries).

Sub-pathway: D-ribose 5-phosphate from beta-D-ribopyranose
Step 2 of 2: ribokinase (EC 2.7.1.15). Genes: rbsK (SAMN05421795_106129, A0A1N7MAH7)
  D-ribose + ATP = D-ribose 5-phosphate + ADP + H(+) [RHEA:13697]
